Lipoprotein biosynthesis (diacylglyceryl transfer) in Hoylesella oralis ATCC 33269

Class: Protein modification. Proteins placed by automatic annotation (unreviewed entries).

Member: phosphatidylglycerol--prolipoprotein diacylglyceryl transferase (EC 2.5.1.145). Genes: lgt (HMPREF0663_10459, E7RMV9)
  L-cysteinyl-[prolipoprotein] + a 1,2-diacyl-sn-glycero-3-phospho-(1'-sn-glycerol) = an S-1,2-diacyl-sn-glyceryl-L-cysteinyl-[prolipoprotein] + sn-glycerol 1-phosphate + H(+) [RHEA:56712]
